Cysteine and methionine metabolism - Pseudomonas asturiensis
KEGG pathway past00270
Organism: Pseudomonas asturiensis (Prokaryotes > Bacteria > other Gammaproteobacteria > Pseudomonas)
Derived from the reference map by orthology, which does not show that the pathway is active here.
Class: Metabolism > Amino acid metabolism

Cysteine and methionine are sulfur-containing amino acids. Cysteine is synthesized from serine through different pathways in different organism groups. In bacteria and plants, cysteine is converted from serine (via acetylserine) by transfer of hydrogen sulfide. In animals, methionine-derived homocysteine is used as sulfur source and its condensation product with serine (cystathionine) is converted to cysteine. Cysteine is metabolized to pyruvate in multiple routes. Methionine is an essential amino acid, which animals cannot synthesize. In bacteria and plants, methionine is synthesized from aspartate. S-Adenosylmethionine (SAM), synthesized from methionine and ATP, is a methyl group donor in many important transfer reactions including DNA methylation for regulation of gene expression. SAM may also be used to regenerate methionine in the methionine salvage pathway.

[Methionine salvage pathway (module M00034, complete in this genome)]
(1) L-Methionine => S-Adenosyl-L-methionine. Orthophosphate + Diphosphate + S-Adenosyl-L-methionine <=> ATP + L-Methionine + H2O (R00177, EC 2.5.1.6). Catalysed by S-adenosylmethionine synthetase: N015_24620.
(2) S-Adenosyl-L-methionine => S-Adenosylmethioninamine. S-Adenosyl-L-methionine + H+ <=> S-Adenosylmethioninamine + CO2 (R00178, EC 4.1.1.50). Catalysed by S-adenosylmethionine decarboxylase: speD (N015_23840).
(3) S-Adenosylmethioninamine => 5'-Methylthioadenosine. S-Adenosylmethioninamine + Putrescine <=> 5'-Methylthioadenosine + Spermidine (R01920, EC 2.5.1.16). Catalysed by spermidine synthase: speE (N015_17610).
(4) 5'-Methylthioadenosine => 5-Methylthio-D-ribose. Reaction R01401. No gene is listed for this step.
(5) 5-Methylthio-D-ribose => S-Methyl-5-thio-D-ribose 1-phosphate. Reaction R04143. No gene is listed for this step.
* Alternative to steps 4-5: 5'-Methylthioadenosine => S-Methyl-5-thio-D-ribose 1-phosphate. 5'-Methylthioadenosine + Orthophosphate <=> Adenine + S-Methyl-5-thio-D-ribose 1-phosphate (R01402, EC 2.4.2.28). Catalysed by purine-nucleoside/S-methyl-5'-thioadenosine phosphorylase / adenosine deaminase: pgeF (N015_22395).
(6) S-Methyl-5-thio-D-ribose 1-phosphate <=> S-Methyl-5-thio-D-ribulose 1-phosphate (R04420, EC 5.3.1.23). Catalysed by methylthioribose-1-phosphate isomerase: mtnA (N015_19275).
(7) S-Methyl-5-thio-D-ribulose 1-phosphate => 2,3-Diketo-5-methylthiopentyl-1-phosphate. S-Methyl-5-thio-D-ribulose 1-phosphate <=> 2,3-Diketo-5-methylthiopentyl-1-phosphate + H2O (R07392, EC 4.2.1.109). Catalysed by methylthioribulose-1-phosphate dehydratase: N015_17655.
(8) 2,3-Diketo-5-methylthiopentyl-1-phosphate => 2-Hydroxy-3-keto-5-methylthiopentenyl-1-phosphate. Reaction R07393. No gene is listed for this step.
(9) 2-Hydroxy-3-keto-5-methylthiopentenyl-1-phosphate => 1,2-Dihydroxy-5-(methylthio)pent-1-en-3-one. Reaction R07394. No gene is listed for this step.
* Alternative to steps 8-9: 2,3-Diketo-5-methylthiopentyl-1-phosphate => 1,2-Dihydroxy-5-(methylthio)pent-1-en-3-one. 2,3-Diketo-5-methylthiopentyl-1-phosphate + H2O <=> 1,2-Dihydroxy-5-(methylthio)pent-1-en-3-one + Orthophosphate (R07395, EC 3.1.3.77). Catalysed by enolase-phosphatase E1: mtnC (N015_17645).
(10) 1,2-Dihydroxy-5-(methylthio)pent-1-en-3-one => 4-Methylthio-2-oxobutanoic acid. 1,2-Dihydroxy-5-(methylthio)pent-1-en-3-one + Oxygen <=> 4-Methylthio-2-oxobutanoic acid + Formate (R07364, EC 1.13.11.54). Catalysed by 1,2-dihydroxy-3-keto-5-methylthiopentene dioxygenase: N015_17650.
(11) 4-Methylthio-2-oxobutanoic acid => L-Methionine. 4-Methylthio-2-oxobutanoic acid + L-Glutamate <=> L-Methionine + 2-Oxoglutarate (R07396, EC 2.6.1.57). Catalysed by aromatic-amino-acid transaminase: N015_02130, N015_17100.

[Cysteine biosynthesis, serine => cysteine (module M00021, complete in this genome)]
(1) L-Serine <=> O-Acetyl-L-serine. L-Serine + Acetyl-CoA <=> O-Acetyl-L-serine + CoA (R00586, EC 2.3.1.30). Catalysed by serine O-acetyltransferase: cysE (N015_06750), N015_18420, N015_25090.
(2) O-Acetyl-L-serine + Hydrogen sulfide => L-Cysteine. O-Acetyl-L-serine + Hydrogen sulfide <=> L-Cysteine + Acetate (R00897, EC 2.5.1.47). Catalysed by cysteine synthase: cysK (N015_08040).

[Methionine biosynthesis, aspartate => homoserine => methionine (module M00017, partly present)]
(1) L-Aspartate => 4-Phospho-L-aspartate. ATP + L-Aspartate <=> ADP + 4-Phospho-L-aspartate (R00480, EC 2.7.2.4). Catalysed by aspartate kinase: N015_18850.
(2) 4-Phospho-L-aspartate => L-Aspartate 4-semialdehyde. L-Aspartate 4-semialdehyde + Orthophosphate + NADP+ <=> 4-Phospho-L-aspartate + NADPH + H+ (R02291, EC 1.2.1.11). Catalysed by aspartate-semialdehyde dehydrogenase: asd (N015_17020).
(3) L-Aspartate 4-semialdehyde <=> L-Homoserine. L-Homoserine + NAD+ <=> L-Aspartate 4-semialdehyde + NADH + H+ (R01773, EC 1.1.1.3). Catalysed by homoserine dehydrogenase: N015_07050. Alternatively: L-Homoserine + NADP+ <=> L-Aspartate 4-semialdehyde + NADPH + H+ (R01775, EC 1.1.1.3). Catalysed by homoserine dehydrogenase: N015_07050.
(4) L-Homoserine <=> O-Succinyl-L-homoserine. Succinyl-CoA + L-Homoserine <=> CoA + O-Succinyl-L-homoserine (R01777, EC 2.3.1.46). Catalysed by homoserine O-acetyltransferase/O-succinyltransferase: N015_02855, N015_12915.
(5) O-Succinyl-L-homoserine => L-Cystathionine. Reaction R03260. No gene is listed for this step.
(6) From the product of step 3: L-Homoserine => O-Phospho-L-homoserine. Reaction R01771. No gene is listed for this step.
(7) O-Phospho-L-homoserine => L-Cystathionine. Reaction R13363. No gene is listed for this step.
(8) L-Cystathionine => L-Homocysteine. L-Cystathionine + H2O <=> L-Homocysteine + Ammonia + Pyruvate (R01286, EC 4.4.1.13). Catalysed by cysteine-S-conjugate beta-lyase: metC (N015_23315).
(9) L-Homocysteine => L-Methionine. 5-Methyltetrahydrofolate + L-Homocysteine <=> Tetrahydrofolate + L-Methionine (R00946, EC 2.1.1.13). Catalysed by 5-methyltetrahydrofolate--homocysteine methyltransferase: metH (N015_14600). Alternatively: 5-Methyltetrahydropteroyltri-L-glutamate + L-Homocysteine <=> Tetrahydropteroyltri-L-glutamate + L-Methionine (R04405, EC 2.1.1.14). Catalysed by 5-methyltetrahydropteroyltriglutamate--homocysteine methyltransferase: N015_18600.

[Further reactions]
* S-Adenosyl-L-homocysteine => L-Homocysteine. S-Adenosyl-L-homocysteine + H2O <=> Adenosine + L-Homocysteine (R00192, EC 3.13.2.1). Catalysed by adenosylhomocysteinase: N015_24730.
* 5'-Methylthioadenosine => 5'-S-Methyl-5'-thioinosine. 5'-Methylthioadenosine + H2O <=> 5'-S-Methyl-5'-thioinosine + Ammonia (R09660, EC 3.5.4.31). Catalysed by 5-methylthioadenosine/S-adenosylhomocysteine deaminase: N015_19280.
* 5'-S-Methyl-5'-thioinosine => S-Methyl-5-thio-D-ribose 1-phosphate. 5'-S-Methyl-5'-thioinosine + Orthophosphate <=> Hypoxanthine + S-Methyl-5-thio-D-ribose 1-phosphate (R09668, EC 2.4.2.44). Catalysed by 5'-methylthioinosine phosphorylase: N015_10660.
* 1,2-Dihydroxy-5-(methylthio)pent-1-en-3-one => 3-(Methylthio)propanoate. 1,2-Dihydroxy-5-(methylthio)pent-1-en-3-one + Oxygen <=> 3-(Methylthio)propanoate + Formate + CO (R07363, EC 1.13.11.53). Catalysed by 1,2-dihydroxy-3-keto-5-methylthiopentene dioxygenase: N015_17650.
* S-Inosyl-L-homocysteine => S-Adenosyl-L-homocysteine. S-Adenosyl-L-homocysteine + H2O <=> S-Inosyl-L-homocysteine + Ammonia (R00193, EC 3.5.4.28). Catalysed by 5-methylthioadenosine/S-adenosylhomocysteine deaminase: N015_19280.
* L-Homoserine => O-Acetyl-L-homoserine. Acetyl-CoA + L-Homoserine <=> CoA + O-Acetyl-L-homoserine (R01776, EC 2.3.1.31). Catalysed by homoserine O-acetyltransferase/O-succinyltransferase: N015_02855, N015_12915.
* 2-Oxobutanoate <=> (S)-2-Aminobutanoate. (S)-2-Aminobutanoate + 2-Oxoglutarate <=> 2-Oxobutanoate + L-Glutamate (R10991, EC 2.6.1.42). Catalysed by branched-chain amino acid aminotransferase: N015_06425.
* (S)-2-Aminobutanoate => gamma-L-Glutamyl-L-2-aminobutyrate. ATP + L-Glutamate + (S)-2-Aminobutanoate <=> ADP + Orthophosphate + gamma-L-Glutamyl-L-2-aminobutyrate (R10993, EC 6.3.2.2). Catalysed by glutamate---cysteine ligase: N015_25575.
* gamma-L-Glutamyl-L-2-aminobutyrate => Ophthalmate. ATP + gamma-L-Glutamyl-L-2-aminobutyrate + Glycine <=> ADP + Orthophosphate + Ophthalmate (R10994, EC 6.3.2.3). Catalysed by glutathione synthase: gshB (N015_02920).
* O-Succinyl-L-homoserine => L-Homocysteine. O-Succinyl-L-homoserine + Hydrogen sulfide <=> L-Homocysteine + Succinate (R01288, EC 2.5.1.-). Catalysed by O-succinylhomoserine sulfhydrylase: N015_08855.
* L-Cysteine <=> Pyruvate. L-Cysteine + H2O <=> Hydrogen sulfide + Pyruvate + Ammonia (R00782, EC 4.4.1.13). Catalysed by cysteine-S-conjugate beta-lyase: metC.
* 3-Sulfino-L-alanine => 3-Sulfinylpyruvate. 3-Sulfino-L-alanine + 2-Oxoglutarate <=> 3-Sulfinylpyruvate + L-Glutamate (R02619, EC 2.6.1.1). Catalysed by aspartate aminotransferase: N015_19690; aspartate aminotransferase: N015_09810.
* Mercaptopyruvate => Pyruvate. Mercaptopyruvate + Thioredoxin <=> Hydrogen sulfide + Pyruvate + Thioredoxin disulfide (R03105, EC 2.8.1.2). Catalysed by thiosulfate/3-mercaptopyruvate sulfurtransferase: N015_02740.
* L-Cysteine <=> Mercaptopyruvate. L-Cysteine + 2-Oxoglutarate <=> Mercaptopyruvate + Glutamate (R00896, EC 2.6.1.1). Catalysed by aspartate aminotransferase: N015_19690; aspartate aminotransferase: N015_09810.
* L-Cysteate <=> 3-Sulfopyruvate. L-Cysteate + 2-Oxoglutarate <=> 3-Sulfopyruvate + L-Glutamate (R02433, EC 2.6.1.1). Catalysed by aspartate aminotransferase: N015_19690; aspartate aminotransferase: N015_09810.
* D-Cysteine => Pyruvate. D-Cysteine + H2O <=> Hydrogen sulfide + Ammonia + Pyruvate (R01874, EC 4.4.1.15). Catalysed by D-cysteine desulfhydrase: N015_25095.
* L-Cystine => Thiocysteine. L-Cystine + H2O <=> Pyruvate + Ammonia + Thiocysteine (R02408, EC 4.4.1.13). Catalysed by cysteine-S-conjugate beta-lyase: metC.
* L-Serine => Dehydroalanine. L-Serine <=> Dehydroalanine + H2O (R00590, EC 4.3.1.17). Catalysed by L-serine dehydratase: N015_18395.
* O-Phospho-L-serine <=> 3-Phosphonooxypyruvate. O-Phospho-L-serine + 2-Oxoglutarate <=> 3-Phosphonooxypyruvate + L-Glutamate (R04173, EC 2.6.1.52). Catalysed by phosphoserine aminotransferase: serC (N015_19265).
* 3-Phosphonooxypyruvate <=> 3-Phospho-D-glycerate. 3-Phospho-D-glycerate + NAD+ <=> 3-Phosphonooxypyruvate + NADH + H+ (R01513, EC 1.1.1.95). Catalysed by D-3-phosphoglycerate dehydrogenase / 2-oxoglutarate reductase: serA (N015_25365).
* O-Phospho-L-serine => L-Cysteine. O-Phospho-L-serine + Hydrogen sulfide <=> L-Cysteine + Orthophosphate (R07274, EC 2.5.1.47). Catalysed by cysteine synthase: cysK.
* 1-Aminocyclopropane-1-carboxylate => 2-Oxobutanoate. 1-Aminocyclopropane-1-carboxylate + H2O <=> 2-Oxobutanoate + Ammonia (R00997, EC 3.5.99.7). Catalysed by 1-aminocyclopropane-1-carboxylate deaminase: N015_09735.
* O-Acetyl-L-serine => S-Sulfo-L-cysteine. O-Acetyl-L-serine + Thiosulfate <=> S-Sulfo-L-cysteine + Acetate (R03132, EC 2.5.1.144). Catalysed by S-sulfo-L-cysteine synthase (O-acetyl-L-serine-dependent): cysM (N015_19535).
* L-Methionine S-oxide => L-Methionine. L-Methionine + Thioredoxin disulfide + H2O <=> L-Methionine S-oxide + Thioredoxin (R02025, EC 1.8.4.14). Catalysed by L-methionine (R)-S-oxide reductase: N015_19070.

[Compounds on the reference map, across all species]
S-Adenosyl-L-methionine; S-Adenosyl-L-homocysteine; Pyruvate; L-Alanine; L-Aspartate; Glutathione; Sulfate; L-Serine; L-Methionine; Sulfite; L-Cysteine; 2-Oxobutanoate; L-Homocysteine; 5'-Methylthioadenosine; 3-Phospho-D-glycerate; L-Homoserine; Hydrogen sulfide; Methanethiol; L-Aspartate 4-semialdehyde; L-Cystine; L-Cysteate; 3-Sulfino-L-alanine; D-Cysteine; Mercaptopyruvate; O-Acetyl-L-serine; O-Phospho-L-serine; O-Acetyl-L-homoserine; O-Phospho-L-homoserine; O-Succinyl-L-homoserine; S-Adenosylmethioninamine; 4-Methylthio-2-oxobutanoic acid; 1-Aminocyclopropane-1-carboxylate; L-Homocystine; Thiocysteine; Dehydroalanine; L-Cystathionine; (S)-2-Aminobutanoate; L-Methionine S-oxide; 4-Phospho-L-aspartate; 5-Methylthio-D-ribose; N-Formylmethionine; 3-Phosphonooxypyruvate; S-Inosyl-L-homocysteine; S-Ribosyl-L-homocysteine; S-Methyl-5-thio-D-ribose 1-phosphate; S-Methyl-5-thio-D-ribulose 1-phosphate; Nicotianamine; Aminoacyl-L-methionine; S-Glutathionyl-L-cysteine; 3-Sulfinylpyruvate; 3-Sulfopyruvate; 3-Mercaptolactate; S-Sulfo-L-cysteine; Ethylene; 3-(Methylthio)propanoate; Sulfur dioxide; 1-Deoxy-D-xylulose 5-phosphate; HSO3-; (S)-3-Sulfolactate; (2R)-3-Sulfolactate; 1,2-Dihydroxy-5-(methylthio)pent-1-en-3-one; 2,3-Diketo-5-methylthiopentyl-1-phosphate; 2-Hydroxy-3-keto-5-methylthiopentenyl-1-phosphate; N-Acyl-L-homoserine lactone; 5'-S-Methyl-5'-thioinosine; gamma-L-Glutamyl-L-2-aminobutyrate; Ophthalmate; S-Methyl-1-thio-D-xylulose 5-phosphate

[Modules complete in this genome]
* Cysteine biosynthesis, serine => cysteine (M00021)
* Methionine salvage pathway (M00034)

[Related pathways]
* Glycolysis / Gluconeogenesis; Alanine, aspartate and glutamate metabolism; Glycine, serine and threonine metabolism; Valine, leucine and isoleucine biosynthesis; Taurine and hypotaurine metabolism; Glutathione metabolism; Pyruvate metabolism; Propanoate metabolism; Pantothenate and CoA biosynthesis; Terpenoid backbone biosynthesis; Sulfur metabolism
